One subsystem of AGORA2 Leptotrichia hofstadii DSM 21651, a genome-scale metabolic model of Leptotrichia hofstadii DSM 21651, version 2.01: 12 reactions and 9 genes.
Reactions are grouped by the subsystem they have in other AGORA2 strains.

reaction | equation | compartment | EC | gene rule | PMID
Amylomaltase (maltotriose) | Maltose + maltotriose -> D-glucose + Maltotetraose | cytoplasm | 2.4.1.25 | G402_RS0106085 | -
beta-glucosidase (methyl-alpha-D-glucoside) | H2O + alpha-Methyl-D-glucoside <-> D-glucose + methanol | cytoplasm | 3.2.1.21 | G402_RS0105165 | -
beta-glucosidase | H2O + beta-Methylglucoside <-> D-glucose + methanol | cytoplasm | 3.2.1.21 | G402_RS0105165 | -
Amylomaltase (maltotetraose) | Maltose + Maltotetraose -> D-glucose + maltopentaose | cytoplasm | 2.4.1.25 | G402_RS0106085 | -
Amylomaltase (maltopentaose) | Maltose + maltopentaose -> D-glucose + Maltohexaose | cytoplasm | 2.4.1.25 | G402_RS0106085 | -
Amylomaltase (maltohexaose) | Maltose + Maltohexaose -> D-glucose + maltoheptaose | cytoplasm | 2.4.1.25 | G402_RS0106085 | -
1,4-beta-D-Glucan glucohydrolase | cellobiose + H2O -> 2 D-glucose | cytoplasm | 3.2.1.21 | G402_RS0105165 | -
beta-fructofuranosidase | H2O + Sucrose 6-phosphate -> D-Fructose + D-Glucose 6-phosphate | cytoplasm | 3.2.1.26 | G402_RS0112100 | -
glycogen synthase (ADPGlc) | ADP alpha-D-glucoside(2-) -> ADP + Glycogen + H+ | cytoplasm | 2.4.1.21 | G402_RS0110885 or G402_RS0102575 | -
glycogen phosphorylase | Glycogen + phosphate -> D-Glucose 1-phosphate | cytoplasm | - | G402_RS0110820 or G402_RS0103480 | -
maltose-6-phosphate hydrolase | H2O + Maltose 6-phosphate -> D-Glucose 6-phosphate + D-glucose | cytoplasm | 3.2.1.122 | G402_RS0106125 | -
trehalose-6-phosphate hydrolase | H2O + alpha,alpha-Trehalose 6-phosphate -> D-Glucose 6-phosphate + D-glucose | cytoplasm | 3.2.1.93 | G402_RS0108760 | -

Subsystem: Starch and sucrose metabolism